L-arginine biosynthesis in Mesorhizobium hungaricum

Class: Amino-acid biosynthesis. Proteins placed by automatic annotation (unreviewed entries).

Sub-pathway: N(2)-acetyl-L-ornithine from L-glutamate
Step 1 of 4: amino-acid N-acetyltransferase (EC 2.3.1.1); glutamate N-acetyltransferase (EC 2.3.1.35). Genes: argJ (QV13_29710, A0A1C2DFU4)
  L-glutamate + acetyl-CoA = N-acetyl-L-glutamate + CoA + H(+) [RHEA:24292]
  N(2)-acetyl-L-ornithine + L-glutamate = N-acetyl-L-glutamate + L-ornithine [RHEA:15349]
Step 2 of 4: acetylglutamate kinase (EC 2.7.2.8). Genes: argB (QV13_25935, A0A1C2DEE4)
  N-acetyl-L-glutamate + ATP = N-acetyl-L-glutamyl 5-phosphate + ADP [RHEA:14629]
Step 3 of 4: N-acetyl-gamma-glutamyl-phosphate reductase (EC 1.2.1.38). Genes: argC (QV13_14505, A0A1C2DN54)
  N-acetyl-L-glutamate 5-semialdehyde + phosphate + NADP(+) = N-acetyl-L-glutamyl 5-phosphate + NADPH + H(+) [RHEA:21588]
Step 4 of 4: acetylornithine transaminase (EC 2.6.1.11). Genes: argD (QV13_22775, A0A1C2DCG0)
  N(2)-acetyl-L-ornithine + 2-oxoglutarate = N-acetyl-L-glutamate 5-semialdehyde + L-glutamate [RHEA:18049]

Sub-pathway: carbamoyl phosphate from bicarbonate
Step 1 of 1: carbamoyl-phosphate synthase (glutamine-hydrolyzing) (EC 6.3.5.5). Genes: carA (QV13_10320, A0A1C2DYY6)
  hydrogencarbonate + L-glutamine + 2 ATP + H2O = carbamoyl phosphate + L-glutamate + 2 ADP + phosphate + 2 H(+) [RHEA:18633]
  L-glutamine + H2O = L-glutamate + NH4(+) [RHEA:15889]
Step 1 of 1: carbamoyl-phosphate synthase (glutamine-hydrolyzing) (EC 6.3.5.5); carbamoyl-phosphate synthase (ammonia) (EC 6.3.4.16). Genes: carB (QV13_10490, A0A1C2DZC3)
  hydrogencarbonate + L-glutamine + 2 ATP + H2O = carbamoyl phosphate + L-glutamate + 2 ADP + phosphate + 2 H(+) [RHEA:18633]
  hydrogencarbonate + NH4(+) + 2 ATP = carbamoyl phosphate + 2 ADP + phosphate + 2 H(+) [RHEA:18029]

Sub-pathway: L-arginine from L-ornithine and carbamoyl phosphate
Step 2 of 3: argininosuccinate synthase (EC 6.3.4.5). Genes: argG (QV13_27265, A0A1C2DEM9)
  L-citrulline + L-aspartate + ATP = 2-(N(omega)-L-arginino)succinate + AMP + diphosphate + H(+) [RHEA:10932]
Step 3 of 3: argininosuccinate lyase (EC 4.3.2.1). Genes: argH (QV13_29000, A0A1C2DFH2), argH (QV13_09940, A0A1C2DYS5)
  2-(N(omega)-L-arginino)succinate = fumarate + L-arginine [RHEA:24020]
